Polypeptide chain elongation in Termitidicoccus mucosus

Class: Protein biosynthesis. Proteins placed by automatic annotation (unreviewed entries).

Other members. Genes: efp (AW736_18005, A0A178IGG7)
